Phosphatidylinositol signaling system - Candidozyma auris
KEGG pathway caur04070
Organism: Candidozyma auris (Eukaryotes > Fungi > Ascomycetes > Pichiomycetes)
Projected from a reference pathway through KEGG orthologs, so not all of it need apply to this organism.
Class: Environmental Information Processing > Signal transduction

Reactions
- Phosphatidate => CDP-diacylglycerol. CTP + Phosphatidate <=> Diphosphate + CDP-diacylglycerol (R01799, EC 2.7.7.41). Catalysed by phosphatidate cytidylyltransferase: CJI96_0001653.
- 1-Phosphatidyl-D-myo-inositol => 1-Phosphatidyl-1D-myo-inositol 4-phosphate. ATP + 1-Phosphatidyl-D-myo-inositol <=> ADP + 1-Phosphatidyl-1D-myo-inositol 4-phosphate (R03361, EC 2.7.1.67). Catalysed by phosphatidylinositol 4-kinase A: CJI96_0003616; phosphatidylinositol 4-kinase type 2: CJI96_0000287; phosphatidylinositol 4-kinase B: CJI96_0001191.
- 1D-myo-Inositol 1,3,4,6-tetrakisphosphate => 1D-myo-Inositol 1,3,4,5,6-pentakisphosphate. ATP + 1D-myo-Inositol 1,3,4,6-tetrakisphosphate <=> ADP + 1D-myo-Inositol 1,3,4,5,6-pentakisphosphate (R03478, EC 2.7.1.140). Catalysed by inositol-polyphosphate multikinase: CJI96_0004955.
- Phytic acid => 1-Diphosinositol pentakisphosphate. ATP + Phytic acid <=> ADP + 1-Diphosinositol pentakisphosphate (R05799, EC 2.7.4.24). Catalysed by inositol-hexakisphosphate/diphosphoinositol-pentakisphosphate 1-kinase: CJI96_0001345.
- 1-Diphosinositol pentakisphosphate => 1D-myo-Inositol 1,5-bis(diphosphate) 2,3,4,6-tetrakisphosphate. ATP + 1-Diphosinositol pentakisphosphate <=> ADP + 1D-myo-Inositol 1,5-bis(diphosphate) 2,3,4,6-tetrakisphosphate (R10548, EC 2.7.4.21). Catalysed by inositol-hexakisphosphate 5-kinase: CJI96_0001625.
- Phytic acid => 5-PP-InsP5. ATP + Phytic acid <=> ADP + 5-PP-InsP5 (R09087, EC 2.7.4.21). Catalysed by inositol-hexakisphosphate 5-kinase: CJI96_0001625.
- 5-PP-InsP5 => 1D-myo-Inositol 1,5-bis(diphosphate) 2,3,4,6-tetrakisphosphate. ATP + 5-PP-InsP5 <=> ADP + 1D-myo-Inositol 1,5-bis(diphosphate) 2,3,4,6-tetrakisphosphate (R08964, EC 2.7.4.24). Catalysed by inositol-hexakisphosphate/diphosphoinositol-pentakisphosphate 1-kinase: CJI96_0001345.
- 1D-myo-Inositol 1,3,4,5-tetrakisphosphate => 1D-myo-Inositol 1,3,4,5,6-pentakisphosphate. ATP + 1D-myo-Inositol 1,3,4,5-tetrakisphosphate <=> ADP + 1D-myo-Inositol 1,3,4,5,6-pentakisphosphate (R10953, EC 2.7.1.151). Catalysed by inositol-polyphosphate multikinase: CJI96_0004955.
- D-myo-Inositol 1,4,5-trisphosphate => 1D-myo-Inositol 1,4,5,6-tetrakisphosphate. ATP + D-myo-Inositol 1,4,5-trisphosphate <=> ADP + 1D-myo-Inositol 1,4,5,6-tetrakisphosphate (R05800, EC 2.7.1.151). Catalysed by inositol-polyphosphate multikinase: CJI96_0004955.
- 1D-myo-Inositol 1,4,5,6-tetrakisphosphate => 1D-myo-Inositol 1,3,4,5,6-pentakisphosphate. ATP + 1D-myo-Inositol 1,4,5,6-tetrakisphosphate <=> ADP + 1D-myo-Inositol 1,3,4,5,6-pentakisphosphate (R05801, EC 2.7.1.151). Catalysed by inositol-polyphosphate multikinase: CJI96_0004955.
- 1-Phosphatidyl-D-myo-inositol 4,5-bisphosphate => 1-Phosphatidyl-1D-myo-inositol 4-phosphate. 1-Phosphatidyl-D-myo-inositol 4,5-bisphosphate + H2O <=> 1-Phosphatidyl-1D-myo-inositol 4-phosphate + Orthophosphate (R04404, EC 3.1.3.36). Catalysed by synaptojanin: CJI96_0003588, CJI96_0004419.
- 1-Phosphatidyl-1D-myo-inositol 3-phosphate => 1-Phosphatidyl-D-myo-inositol. 1-Phosphatidyl-1D-myo-inositol 3-phosphate + H2O <=> 1-Phosphatidyl-D-myo-inositol + Orthophosphate (R03363, EC 3.1.3.67). Catalysed by phosphatidylinositol-3,4,5-trisphosphate 3-phosphatase and dual-specificity protein phosphatase PTEN: CJI96_0001421.
- 1-Phosphatidyl-D-myo-inositol => 1-Phosphatidyl-1D-myo-inositol 3-phosphate. ATP + 1-Phosphatidyl-D-myo-inositol <=> ADP + 1-Phosphatidyl-1D-myo-inositol 3-phosphate (R03362, EC 2.7.1.137). Catalysed by phosphatidylinositol 3-kinase: CJI96_0002296.
- 1-Phosphatidyl-1D-myo-inositol 3-phosphate => 1-Phosphatidyl-1D-myo-inositol 3,5-bisphosphate. ATP + 1-Phosphatidyl-1D-myo-inositol 3-phosphate <=> ADP + 1-Phosphatidyl-1D-myo-inositol 3,5-bisphosphate (R05802, EC 2.7.1.150). Catalysed by 1-phosphatidylinositol-3-phosphate 5-kinase: CJI96_0002854.
- 1-Phosphatidyl-1D-myo-inositol 3,5-bisphosphate => 1-Phosphatidyl-1D-myo-inositol 5-phosphate. 1-Phosphatidyl-1D-myo-inositol 3,5-bisphosphate + H2O <=> 1-Phosphatidyl-1D-myo-inositol 5-phosphate + Orthophosphate (R10928, EC 3.1.3.95). Catalysed by myotubularin-related protein 6/7/8: CJI96_0004432.
- Phosphatidylinositol-3,4,5-trisphosphate => 1-Phosphatidyl-D-myo-inositol 4,5-bisphosphate. Phosphatidylinositol-3,4,5-trisphosphate + H2O <=> 1-Phosphatidyl-D-myo-inositol 4,5-bisphosphate + Orthophosphate (R04513, EC 3.1.3.67). Catalysed by phosphatidylinositol-3,4,5-trisphosphate 3-phosphatase and dual-specificity protein phosphatase PTEN: CJI96_0001421.
- Phosphatidylinositol-3,4,5-trisphosphate => 1-Phosphatidyl-1D-myo-inositol 3,4-bisphosphate. Phosphatidylinositol-3,4,5-trisphosphate + H2O <=> 1-Phosphatidyl-1D-myo-inositol 3,4-bisphosphate + Orthophosphate (R09827, EC 3.1.3.36). Catalysed by synaptojanin: CJI96_0003588, CJI96_0004419.
- 1-Phosphatidyl-1D-myo-inositol 4-phosphate => 1-Phosphatidyl-D-myo-inositol. 1-Phosphatidyl-1D-myo-inositol 4-phosphate + H2O <=> 1-Phosphatidyl-D-myo-inositol + Orthophosphate (R11680, EC 3.1.3.-). Catalysed by phosphatidylinositol 4-phosphatase: CJI96_0002436.
- 1-Phosphatidyl-D-myo-inositol => 1-Phosphatidyl-1D-myo-inositol 5-phosphate. ATP + 1-Phosphatidyl-D-myo-inositol <=> ADP + 1-Phosphatidyl-1D-myo-inositol 5-phosphate (R10951, EC 2.7.1.150). Catalysed by 1-phosphatidylinositol-3-phosphate 5-kinase: CJI96_0002854.

Other genes on the map
- CJI96_0001014: protein kinase
